S-adenosyl-L-methionine biosynthesis in Aspergillus steynii IBT 23096

Class: Amino-acid biosynthesis. Proteins placed by automatic annotation (unreviewed entries).

Sub-pathway: S-adenosyl-L-methionine from L-methionine
Step 1 of 1: methionine adenosyltransferase (EC 2.5.1.6). Genes: P170DRAFT_441365 (A0A2I2FTF2)
  L-methionine + ATP + H2O = S-adenosyl-L-methionine + phosphate + diphosphate [RHEA:21080]

Not placed at a step:
Other members. Genes: P170DRAFT_433951 (A0A2I2GGU4)
